MapMan bin: Protein biosynthesis > organelle machinery > plastidial ribosome > large ribosomal subunit proteome > component psRPL35
Species: Dioscorea dumetorum
Database: MapMan bin assignment (PLAZA 5.0)
Identifier: 17.7.2.1.30
Parent bin: Protein biosynthesis > organelle machinery > plastidial ribosome > large ribosomal subunit proteome

Genes assigned to this bin (2):
- DDU170G0011
- DDU430G0086
